Regulon: PGSC0003DMG400015692 targets (part 1 of 4)
Species: Solanum tuberosum
Database: PlantRegMap
Method: promoter scan with the factor's binding motif, no further support

Genes with the motif in their promoter (4393):
ACO2, AOMT3, BBX8, BEL30, DXS1, EIF5A3, F3H, FIN1, FLS, GATB, HRBP1, LSM4, MADS16, MBP10, MLO, PDHE1-A, PFK, PGSC0003DMG400000008, PGSC0003DMG400000013, PGSC0003DMG400000015, PGSC0003DMG400000016, PGSC0003DMG400000030, PGSC0003DMG400000031, PGSC0003DMG400000040, PGSC0003DMG400000043,
PGSC0003DMG400000050, PGSC0003DMG400000064, PGSC0003DMG400000067, PGSC0003DMG400000074, PGSC0003DMG400000080, PGSC0003DMG400000088, PGSC0003DMG400000103, PGSC0003DMG400000116, PGSC0003DMG400000122, PGSC0003DMG400000125, PGSC0003DMG400000150, PGSC0003DMG400000158, PGSC0003DMG400000162, PGSC0003DMG400000166, PGSC0003DMG400000172, PGSC0003DMG400000177, PGSC0003DMG400000180, PGSC0003DMG400000191, PGSC0003DMG400000192, PGSC0003DMG400000194, PGSC0003DMG400000202, PGSC0003DMG400000204, PGSC0003DMG400000207, PGSC0003DMG400000212, PGSC0003DMG400000229,
PGSC0003DMG400000231, PGSC0003DMG400000243, PGSC0003DMG400000248, PGSC0003DMG400000255, PGSC0003DMG400000256, PGSC0003DMG400000263, PGSC0003DMG400000276, PGSC0003DMG400000278, PGSC0003DMG400000289, PGSC0003DMG400000290, PGSC0003DMG400000295, PGSC0003DMG400000313, PGSC0003DMG400000333, PGSC0003DMG400000341, PGSC0003DMG400000343, PGSC0003DMG400000345, PGSC0003DMG400000352, PGSC0003DMG400000363, PGSC0003DMG400000365, PGSC0003DMG400000370, PGSC0003DMG400000371, PGSC0003DMG400000374, PGSC0003DMG400000379, PGSC0003DMG400000383, PGSC0003DMG400000384,
PGSC0003DMG400000399, PGSC0003DMG400000411, PGSC0003DMG400000414, PGSC0003DMG400000415, PGSC0003DMG400000416, PGSC0003DMG400000418, PGSC0003DMG400000421, PGSC0003DMG400000439, PGSC0003DMG400000447, PGSC0003DMG400000455, PGSC0003DMG400000462, PGSC0003DMG400000483, PGSC0003DMG400000489, PGSC0003DMG400000509, PGSC0003DMG400000514, PGSC0003DMG400000525, PGSC0003DMG400000529, PGSC0003DMG400000530, PGSC0003DMG400000536, PGSC0003DMG400000541, PGSC0003DMG400000546, PGSC0003DMG400000548, PGSC0003DMG400000549, PGSC0003DMG400000570, PGSC0003DMG400000572,
PGSC0003DMG400000599, PGSC0003DMG400000602, PGSC0003DMG400000606, PGSC0003DMG400000625, PGSC0003DMG400000637, PGSC0003DMG400000643, PGSC0003DMG400000644, PGSC0003DMG400000652, PGSC0003DMG400000663, PGSC0003DMG400000664, PGSC0003DMG400000671, PGSC0003DMG400000714, PGSC0003DMG400000716, PGSC0003DMG400000718, PGSC0003DMG400000750, PGSC0003DMG400000758, PGSC0003DMG400000771, PGSC0003DMG400000789, PGSC0003DMG400000792, PGSC0003DMG400000799, PGSC0003DMG400000802, PGSC0003DMG400000806, PGSC0003DMG400000810, PGSC0003DMG400000818, PGSC0003DMG400000819,
PGSC0003DMG400000821, PGSC0003DMG400000832, PGSC0003DMG400000854, PGSC0003DMG400000879, PGSC0003DMG400000885, PGSC0003DMG400000886, PGSC0003DMG400000905, PGSC0003DMG400000912, PGSC0003DMG400000917, PGSC0003DMG400000944, PGSC0003DMG400000949, PGSC0003DMG400000954, PGSC0003DMG400000960, PGSC0003DMG400000963, PGSC0003DMG400000978, PGSC0003DMG400000983, PGSC0003DMG400000987, PGSC0003DMG400000994, PGSC0003DMG400001003, PGSC0003DMG400001017, PGSC0003DMG400001028, PGSC0003DMG400001038, PGSC0003DMG400001053, PGSC0003DMG400001055, PGSC0003DMG400001067,
PGSC0003DMG400001077, PGSC0003DMG400001082, PGSC0003DMG400001111, PGSC0003DMG400001114, PGSC0003DMG400001122, PGSC0003DMG400001130, PGSC0003DMG400001158, PGSC0003DMG400001172, PGSC0003DMG400001181, PGSC0003DMG400001191, PGSC0003DMG400001247, PGSC0003DMG400001272, PGSC0003DMG400001295, PGSC0003DMG400001298, PGSC0003DMG400001300, PGSC0003DMG400001306, PGSC0003DMG400001310, PGSC0003DMG400001319, PGSC0003DMG400001325, PGSC0003DMG400001330, PGSC0003DMG400001339, PGSC0003DMG400001390, PGSC0003DMG400001418, PGSC0003DMG400001419, PGSC0003DMG400001433,
PGSC0003DMG400001434, PGSC0003DMG400001438, PGSC0003DMG400001442, PGSC0003DMG400001443, PGSC0003DMG400001444, PGSC0003DMG400001450, PGSC0003DMG400001454, PGSC0003DMG400001458, PGSC0003DMG400001465, PGSC0003DMG400001471, PGSC0003DMG400001478, PGSC0003DMG400001497, PGSC0003DMG400001507, PGSC0003DMG400001525, PGSC0003DMG400001544, PGSC0003DMG400001553, PGSC0003DMG400001560, PGSC0003DMG400001569, PGSC0003DMG400001571, PGSC0003DMG400001574, PGSC0003DMG400001577, PGSC0003DMG400001584, PGSC0003DMG400001591, PGSC0003DMG400001593, PGSC0003DMG400001594,
PGSC0003DMG400001596, PGSC0003DMG400001599, PGSC0003DMG400001607, PGSC0003DMG400001621, PGSC0003DMG400001623, PGSC0003DMG400001624, PGSC0003DMG400001629, PGSC0003DMG400001632, PGSC0003DMG400001668, PGSC0003DMG400001670, PGSC0003DMG400001679, PGSC0003DMG400001681, PGSC0003DMG400001688, PGSC0003DMG400001696, PGSC0003DMG400001697, PGSC0003DMG400001721, PGSC0003DMG400001754, PGSC0003DMG400001760, PGSC0003DMG400001764, PGSC0003DMG400001765, PGSC0003DMG400001772, PGSC0003DMG400001773, PGSC0003DMG400001776, PGSC0003DMG400001783, PGSC0003DMG400001785,
PGSC0003DMG400001802, PGSC0003DMG400001809, PGSC0003DMG400001816, PGSC0003DMG400001848, PGSC0003DMG400001853, PGSC0003DMG400001897, PGSC0003DMG400001948, PGSC0003DMG400001958, PGSC0003DMG400001967, PGSC0003DMG400001985, PGSC0003DMG400001999, PGSC0003DMG400002021, PGSC0003DMG400002022, PGSC0003DMG400002052, PGSC0003DMG400002067, PGSC0003DMG400002068, PGSC0003DMG400002069, PGSC0003DMG400002090, PGSC0003DMG400002101, PGSC0003DMG400002125, PGSC0003DMG400002143, PGSC0003DMG400002150, PGSC0003DMG400002152, PGSC0003DMG400002154, PGSC0003DMG400002171,
PGSC0003DMG400002190, PGSC0003DMG400002213, PGSC0003DMG400002216, PGSC0003DMG400002217, PGSC0003DMG400002221, PGSC0003DMG400002237, PGSC0003DMG400002248, PGSC0003DMG400002250, PGSC0003DMG400002255, PGSC0003DMG400002259, PGSC0003DMG400002310, PGSC0003DMG400002312, PGSC0003DMG400002318, PGSC0003DMG400002320, PGSC0003DMG400002367, PGSC0003DMG400002374, PGSC0003DMG400002390, PGSC0003DMG400002396, PGSC0003DMG400002408, PGSC0003DMG400002427, PGSC0003DMG400002436, PGSC0003DMG400002448, PGSC0003DMG400002485, PGSC0003DMG400002489, PGSC0003DMG400002498,
PGSC0003DMG400002504, PGSC0003DMG400002525, PGSC0003DMG400002527, PGSC0003DMG400002529, PGSC0003DMG400002534, PGSC0003DMG400002537, PGSC0003DMG400002544, PGSC0003DMG400002546, PGSC0003DMG400002556, PGSC0003DMG400002560, PGSC0003DMG400002562, PGSC0003DMG400002563, PGSC0003DMG400002567, PGSC0003DMG400002573, PGSC0003DMG400002577, PGSC0003DMG400002579, PGSC0003DMG400002584, PGSC0003DMG400002596, PGSC0003DMG400002605, PGSC0003DMG400002607, PGSC0003DMG400002612, PGSC0003DMG400002614, PGSC0003DMG400002618, PGSC0003DMG400002619, PGSC0003DMG400002627,
PGSC0003DMG400002630, PGSC0003DMG400002631, PGSC0003DMG400002637, PGSC0003DMG400002638, PGSC0003DMG400002675, PGSC0003DMG400002678, PGSC0003DMG400002682, PGSC0003DMG400002695, PGSC0003DMG400002697, PGSC0003DMG400002708, PGSC0003DMG400002717, PGSC0003DMG400002741, PGSC0003DMG400002751, PGSC0003DMG400002755, PGSC0003DMG400002759, PGSC0003DMG400002772, PGSC0003DMG400002774, PGSC0003DMG400002787, PGSC0003DMG400002790, PGSC0003DMG400002792, PGSC0003DMG400002806, PGSC0003DMG400002807, PGSC0003DMG400002816, PGSC0003DMG400002823, PGSC0003DMG400002849,
PGSC0003DMG400002853, PGSC0003DMG400002856, PGSC0003DMG400002860, PGSC0003DMG400002865, PGSC0003DMG400002873, PGSC0003DMG400002877, PGSC0003DMG400002898, PGSC0003DMG400002903, PGSC0003DMG400002943, PGSC0003DMG400002946, PGSC0003DMG400002948, PGSC0003DMG400002951, PGSC0003DMG400002963, PGSC0003DMG400002983, PGSC0003DMG400002994, PGSC0003DMG400002998, PGSC0003DMG400003000, PGSC0003DMG400003003, PGSC0003DMG400003036, PGSC0003DMG400003040, PGSC0003DMG400003042, PGSC0003DMG400003044, PGSC0003DMG400003072, PGSC0003DMG400003073, PGSC0003DMG400003078,
PGSC0003DMG400003081, PGSC0003DMG400003086, PGSC0003DMG400003087, PGSC0003DMG400003104, PGSC0003DMG400003109, PGSC0003DMG400003128, PGSC0003DMG400003129, PGSC0003DMG400003139, PGSC0003DMG400003144, PGSC0003DMG400003168, PGSC0003DMG400003212, PGSC0003DMG400003230, PGSC0003DMG400003237, PGSC0003DMG400003243, PGSC0003DMG400003248, PGSC0003DMG400003250, PGSC0003DMG400003266, PGSC0003DMG400003268, PGSC0003DMG400003271, PGSC0003DMG400003289, PGSC0003DMG400003296, PGSC0003DMG400003310, PGSC0003DMG400003313, PGSC0003DMG400003321, PGSC0003DMG400003334,
PGSC0003DMG400003339, PGSC0003DMG400003343, PGSC0003DMG400003355, PGSC0003DMG400003363, PGSC0003DMG400003380, PGSC0003DMG400003423, PGSC0003DMG400003474, PGSC0003DMG400003515, PGSC0003DMG400003535, PGSC0003DMG400003536, PGSC0003DMG400003538, PGSC0003DMG400003546, PGSC0003DMG400003549, PGSC0003DMG400003550, PGSC0003DMG400003556, PGSC0003DMG400003558, PGSC0003DMG400003562, PGSC0003DMG400003566, PGSC0003DMG400003569, PGSC0003DMG400003576, PGSC0003DMG400003589, PGSC0003DMG400003602, PGSC0003DMG400003611, PGSC0003DMG400003615, PGSC0003DMG400003638,
PGSC0003DMG400003662, PGSC0003DMG400003669, PGSC0003DMG400003681, PGSC0003DMG400003708, PGSC0003DMG400003721, PGSC0003DMG400003723, PGSC0003DMG400003731, PGSC0003DMG400003734, PGSC0003DMG400003737, PGSC0003DMG400003747, PGSC0003DMG400003753, PGSC0003DMG400003758, PGSC0003DMG400003766, PGSC0003DMG400003768, PGSC0003DMG400003771, PGSC0003DMG400003787, PGSC0003DMG400003795, PGSC0003DMG400003800, PGSC0003DMG400003813, PGSC0003DMG400003820, PGSC0003DMG400003823, PGSC0003DMG400003837, PGSC0003DMG400003842, PGSC0003DMG400003845, PGSC0003DMG400003851,
PGSC0003DMG400003862, PGSC0003DMG400003871, PGSC0003DMG400003873, PGSC0003DMG400003896, PGSC0003DMG400003934, PGSC0003DMG400003942, PGSC0003DMG400003944, PGSC0003DMG400003949, PGSC0003DMG400003957, PGSC0003DMG400003964, PGSC0003DMG400003967, PGSC0003DMG400003985, PGSC0003DMG400003986, PGSC0003DMG400003988, PGSC0003DMG400003990, PGSC0003DMG400004029, PGSC0003DMG400004041, PGSC0003DMG400004042, PGSC0003DMG400004070, PGSC0003DMG400004072, PGSC0003DMG400004074, PGSC0003DMG400004078, PGSC0003DMG400004083, PGSC0003DMG400004088, PGSC0003DMG400004093,
PGSC0003DMG400004110, PGSC0003DMG400004113, PGSC0003DMG400004114, PGSC0003DMG400004116, PGSC0003DMG400004123, PGSC0003DMG400004124, PGSC0003DMG400004126, PGSC0003DMG400004129, PGSC0003DMG400004134, PGSC0003DMG400004150, PGSC0003DMG400004161, PGSC0003DMG400004162, PGSC0003DMG400004169, PGSC0003DMG400004205, PGSC0003DMG400004218, PGSC0003DMG400004253, PGSC0003DMG400004260, PGSC0003DMG400004272, PGSC0003DMG400004285, PGSC0003DMG400004287, PGSC0003DMG400004299, PGSC0003DMG400004303, PGSC0003DMG400004306, PGSC0003DMG400004317, PGSC0003DMG400004328,
PGSC0003DMG400004369, PGSC0003DMG400004412, PGSC0003DMG400004413, PGSC0003DMG400004444, PGSC0003DMG400004445, PGSC0003DMG400004448, PGSC0003DMG400004455, PGSC0003DMG400004477, PGSC0003DMG400004537, PGSC0003DMG400004554, PGSC0003DMG400004571, PGSC0003DMG400004596, PGSC0003DMG400004600, PGSC0003DMG400004604, PGSC0003DMG400004616, PGSC0003DMG400004636, PGSC0003DMG400004638, PGSC0003DMG400004647, PGSC0003DMG400004658, PGSC0003DMG400004660, PGSC0003DMG400004663, PGSC0003DMG400004668, PGSC0003DMG400004690, PGSC0003DMG400004695, PGSC0003DMG400004696,
PGSC0003DMG400004714, PGSC0003DMG400004719, PGSC0003DMG400004746, PGSC0003DMG400004752, PGSC0003DMG400004762, PGSC0003DMG400004765, PGSC0003DMG400004771, PGSC0003DMG400004775, PGSC0003DMG400004785, PGSC0003DMG400004841, PGSC0003DMG400004854, PGSC0003DMG400004865, PGSC0003DMG400004887, PGSC0003DMG400004893, PGSC0003DMG400004899, PGSC0003DMG400004900, PGSC0003DMG400004945, PGSC0003DMG400004960, PGSC0003DMG400004965, PGSC0003DMG400004970, PGSC0003DMG400004989, PGSC0003DMG400004994, PGSC0003DMG400005002, PGSC0003DMG400005031, PGSC0003DMG400005033,
PGSC0003DMG400005040, PGSC0003DMG400005049, PGSC0003DMG400005082, PGSC0003DMG400005104, PGSC0003DMG400005116, PGSC0003DMG400005123, PGSC0003DMG400005125, PGSC0003DMG400005126, PGSC0003DMG400005129, PGSC0003DMG400005151, PGSC0003DMG400005179, PGSC0003DMG400005208, PGSC0003DMG400005211, PGSC0003DMG400005212, PGSC0003DMG400005245, PGSC0003DMG400005255, PGSC0003DMG400005301, PGSC0003DMG400005305, PGSC0003DMG400005322, PGSC0003DMG400005324, PGSC0003DMG400005325, PGSC0003DMG400005346, PGSC0003DMG400005347, PGSC0003DMG400005352, PGSC0003DMG400005358,
PGSC0003DMG400005374, PGSC0003DMG400005386, PGSC0003DMG400005391, PGSC0003DMG400005394, PGSC0003DMG400005401, PGSC0003DMG400005423, PGSC0003DMG400005456, PGSC0003DMG400005457, PGSC0003DMG400005488, PGSC0003DMG400005489, PGSC0003DMG400005491, PGSC0003DMG400005500, PGSC0003DMG400005501, PGSC0003DMG400005513, PGSC0003DMG400005563, PGSC0003DMG400005572, PGSC0003DMG400005577, PGSC0003DMG400005597, PGSC0003DMG400005609, PGSC0003DMG400005611, PGSC0003DMG400005619, PGSC0003DMG400005625, PGSC0003DMG400005631, PGSC0003DMG400005652, PGSC0003DMG400005677,
PGSC0003DMG400005694, PGSC0003DMG400005697, PGSC0003DMG400005700, PGSC0003DMG400005703, PGSC0003DMG400005704, PGSC0003DMG400005713, PGSC0003DMG400005716, PGSC0003DMG400005717, PGSC0003DMG400005723, PGSC0003DMG400005744, PGSC0003DMG400005746, PGSC0003DMG400005748, PGSC0003DMG400005754, PGSC0003DMG400005757, PGSC0003DMG400005774, PGSC0003DMG400005777, PGSC0003DMG400005783, PGSC0003DMG400005792, PGSC0003DMG400005803, PGSC0003DMG400005807, PGSC0003DMG400005836, PGSC0003DMG400005837, PGSC0003DMG400005839, PGSC0003DMG400005858, PGSC0003DMG400005861,
PGSC0003DMG400005865, PGSC0003DMG400005866, PGSC0003DMG400005869, PGSC0003DMG400005872, PGSC0003DMG400005873, PGSC0003DMG400005893, PGSC0003DMG400005897, PGSC0003DMG400005899, PGSC0003DMG400005909, PGSC0003DMG400005924, PGSC0003DMG400005928, PGSC0003DMG400005934, PGSC0003DMG400005939, PGSC0003DMG400005965, PGSC0003DMG400005968, PGSC0003DMG400005973, PGSC0003DMG400005975, PGSC0003DMG400005981, PGSC0003DMG400006017, PGSC0003DMG400006047, PGSC0003DMG400006078, PGSC0003DMG400006079, PGSC0003DMG400006081, PGSC0003DMG400006086, PGSC0003DMG400006093,
PGSC0003DMG400006098, PGSC0003DMG400006103, PGSC0003DMG400006104, PGSC0003DMG400006129, PGSC0003DMG400006141, PGSC0003DMG400006142, PGSC0003DMG400006146, PGSC0003DMG400006161, PGSC0003DMG400006166, PGSC0003DMG400006222, PGSC0003DMG400006239, PGSC0003DMG400006243, PGSC0003DMG400006265, PGSC0003DMG400006271, PGSC0003DMG400006292, PGSC0003DMG400006301, PGSC0003DMG400006304, PGSC0003DMG400006318, PGSC0003DMG400006320, PGSC0003DMG400006324, PGSC0003DMG400006337, PGSC0003DMG400006349, PGSC0003DMG400006403, PGSC0003DMG400006410, PGSC0003DMG400006415,
PGSC0003DMG400006427, PGSC0003DMG400006428, PGSC0003DMG400006429, PGSC0003DMG400006433, PGSC0003DMG400006434, PGSC0003DMG400006441, PGSC0003DMG400006442, PGSC0003DMG400006453, PGSC0003DMG400006458, PGSC0003DMG400006459, PGSC0003DMG400006466, PGSC0003DMG400006473, PGSC0003DMG400006478, PGSC0003DMG400006481, PGSC0003DMG400006493, PGSC0003DMG400006499, PGSC0003DMG400006516, PGSC0003DMG400006523, PGSC0003DMG400006529, PGSC0003DMG400006534, PGSC0003DMG400006537, PGSC0003DMG400006613, PGSC0003DMG400006617, PGSC0003DMG400006618, PGSC0003DMG400006621,
PGSC0003DMG400006629, PGSC0003DMG400006630, PGSC0003DMG400006633, PGSC0003DMG400006642, PGSC0003DMG400006647, PGSC0003DMG400006661, PGSC0003DMG400006682, PGSC0003DMG400006758, PGSC0003DMG400006781, PGSC0003DMG400006788, PGSC0003DMG400006790, PGSC0003DMG400006794, PGSC0003DMG400006795, PGSC0003DMG400006802, PGSC0003DMG400006811, PGSC0003DMG400006816, PGSC0003DMG400006821, PGSC0003DMG400006828, PGSC0003DMG400006854, PGSC0003DMG400006858, PGSC0003DMG400006866, PGSC0003DMG400006881, PGSC0003DMG400006892, PGSC0003DMG400006896, PGSC0003DMG400006907,
PGSC0003DMG400006920, PGSC0003DMG400006953, PGSC0003DMG400006965, PGSC0003DMG400006970, PGSC0003DMG400006977, PGSC0003DMG400006988, PGSC0003DMG400006989, PGSC0003DMG400007001, PGSC0003DMG400007007, PGSC0003DMG400007016, PGSC0003DMG400007029, PGSC0003DMG400007040, PGSC0003DMG400007042, PGSC0003DMG400007047, PGSC0003DMG400007058, PGSC0003DMG400007068, PGSC0003DMG400007069, PGSC0003DMG400007085, PGSC0003DMG400007086, PGSC0003DMG400007090, PGSC0003DMG400007094, PGSC0003DMG400007121, PGSC0003DMG400007123, PGSC0003DMG400007129, PGSC0003DMG400007137,
PGSC0003DMG400007140, PGSC0003DMG400007143, PGSC0003DMG400007144, PGSC0003DMG400007148, PGSC0003DMG400007149, PGSC0003DMG400007170, PGSC0003DMG400007180, PGSC0003DMG400007183, PGSC0003DMG400007187, PGSC0003DMG400007199, PGSC0003DMG400007205, PGSC0003DMG400007228, PGSC0003DMG400007246, PGSC0003DMG400007276, PGSC0003DMG400007289, PGSC0003DMG400007293, PGSC0003DMG400007303, PGSC0003DMG400007305, PGSC0003DMG400007306, PGSC0003DMG400007322, PGSC0003DMG400007324, PGSC0003DMG400007338, PGSC0003DMG400007343, PGSC0003DMG400007360, PGSC0003DMG400007375,
PGSC0003DMG400007379, PGSC0003DMG400007410, PGSC0003DMG400007424, PGSC0003DMG400007442, PGSC0003DMG400007524, PGSC0003DMG400007547, PGSC0003DMG400007554, PGSC0003DMG400007555, PGSC0003DMG400007621, PGSC0003DMG400007627, PGSC0003DMG400007643, PGSC0003DMG400007680, PGSC0003DMG400007681, PGSC0003DMG400007708, PGSC0003DMG400007714, PGSC0003DMG400007715, PGSC0003DMG400007718, PGSC0003DMG400007729, PGSC0003DMG400007755, PGSC0003DMG400007788, PGSC0003DMG400007789, PGSC0003DMG400007795, PGSC0003DMG400007797, PGSC0003DMG400007806, PGSC0003DMG400007812,
PGSC0003DMG400007830, PGSC0003DMG400007832, PGSC0003DMG400007833, PGSC0003DMG400007835, PGSC0003DMG400007842, PGSC0003DMG400007843, PGSC0003DMG400007848, PGSC0003DMG400007855, PGSC0003DMG400007858, PGSC0003DMG400007860, PGSC0003DMG400007864, PGSC0003DMG400007867, PGSC0003DMG400007872, PGSC0003DMG400007873, PGSC0003DMG400007876, PGSC0003DMG400007884, PGSC0003DMG400007889, PGSC0003DMG400007892, PGSC0003DMG400007896, PGSC0003DMG400007905, PGSC0003DMG400007943, PGSC0003DMG400007946, PGSC0003DMG400007951, PGSC0003DMG400007960, PGSC0003DMG400007961,
PGSC0003DMG400007966, PGSC0003DMG400007967, PGSC0003DMG400007993, PGSC0003DMG400007994, PGSC0003DMG400008014, PGSC0003DMG400008021, PGSC0003DMG400008023, PGSC0003DMG400008031, PGSC0003DMG400008034, PGSC0003DMG400008052, PGSC0003DMG400008053, PGSC0003DMG400008064, PGSC0003DMG400008111, PGSC0003DMG400008127, PGSC0003DMG400008137, PGSC0003DMG400008142, PGSC0003DMG400008150, PGSC0003DMG400008157, PGSC0003DMG400008171, PGSC0003DMG400008173, PGSC0003DMG400008199, PGSC0003DMG400008200, PGSC0003DMG400008220, PGSC0003DMG400008222, PGSC0003DMG400008245,
PGSC0003DMG400008306, PGSC0003DMG400008311, PGSC0003DMG400008355, PGSC0003DMG400008367, PGSC0003DMG400008372, PGSC0003DMG400008381, PGSC0003DMG400008395, PGSC0003DMG400008415, PGSC0003DMG400008439, PGSC0003DMG400008457, PGSC0003DMG400008462, PGSC0003DMG400008490, PGSC0003DMG400008492, PGSC0003DMG400008497, PGSC0003DMG400008501, PGSC0003DMG400008502, PGSC0003DMG400008504, PGSC0003DMG400008510, PGSC0003DMG400008513, PGSC0003DMG400008518, PGSC0003DMG400008542, PGSC0003DMG400008546, PGSC0003DMG400008557, PGSC0003DMG400008559, PGSC0003DMG400008562,
PGSC0003DMG400008574, PGSC0003DMG400008580, PGSC0003DMG400008584, PGSC0003DMG400008586, PGSC0003DMG400008593, PGSC0003DMG400008598, PGSC0003DMG400008619, PGSC0003DMG400008629, PGSC0003DMG400008636, PGSC0003DMG400008658, PGSC0003DMG400008674, PGSC0003DMG400008688, PGSC0003DMG400008691, PGSC0003DMG400008702, PGSC0003DMG400008703, PGSC0003DMG400008704, PGSC0003DMG400008714, PGSC0003DMG400008721, PGSC0003DMG400008742, PGSC0003DMG400008744, PGSC0003DMG400008752, PGSC0003DMG400008754, PGSC0003DMG400008782, PGSC0003DMG400008787, PGSC0003DMG400008814,
PGSC0003DMG400008818, PGSC0003DMG400008820, PGSC0003DMG400008832, PGSC0003DMG400008839, PGSC0003DMG400008840, PGSC0003DMG400008844, PGSC0003DMG400008855, PGSC0003DMG400008871, PGSC0003DMG400008872, PGSC0003DMG400008877, PGSC0003DMG400008904, PGSC0003DMG400008907, PGSC0003DMG400008912, PGSC0003DMG400008921, PGSC0003DMG400008935, PGSC0003DMG400008942, PGSC0003DMG400008958, PGSC0003DMG400008962, PGSC0003DMG400008974, PGSC0003DMG400008980, PGSC0003DMG400008982, PGSC0003DMG400008993, PGSC0003DMG400009007, PGSC0003DMG400009017, PGSC0003DMG400009051,
PGSC0003DMG400009059, PGSC0003DMG400009067, PGSC0003DMG400009070, PGSC0003DMG400009077, PGSC0003DMG400009086, PGSC0003DMG400009098, PGSC0003DMG400009101, PGSC0003DMG400009130, PGSC0003DMG400009144, PGSC0003DMG400009145, PGSC0003DMG400009160, PGSC0003DMG400009163, PGSC0003DMG400009183, PGSC0003DMG400009231, PGSC0003DMG400009234, PGSC0003DMG400009245, PGSC0003DMG400009246, PGSC0003DMG400009256, PGSC0003DMG400009257, PGSC0003DMG400009266, PGSC0003DMG400009267, PGSC0003DMG400009276, PGSC0003DMG400009278, PGSC0003DMG400009281, PGSC0003DMG400009287,
PGSC0003DMG400009296, PGSC0003DMG400009299, PGSC0003DMG400009300, PGSC0003DMG400009309, PGSC0003DMG400009313, PGSC0003DMG400009321, PGSC0003DMG400009337, PGSC0003DMG400009340, PGSC0003DMG400009342, PGSC0003DMG400009348, PGSC0003DMG400009373, PGSC0003DMG400009377, PGSC0003DMG400009382, PGSC0003DMG400009401, PGSC0003DMG400009407, PGSC0003DMG400009417, PGSC0003DMG400009418, PGSC0003DMG400009437, PGSC0003DMG400009446, PGSC0003DMG400009448, PGSC0003DMG400009451, PGSC0003DMG400009461, PGSC0003DMG400009464, PGSC0003DMG400009472, PGSC0003DMG400009477,
PGSC0003DMG400009479, PGSC0003DMG400009481, PGSC0003DMG400009544, PGSC0003DMG400009556, PGSC0003DMG400009614, PGSC0003DMG400009667, PGSC0003DMG400009678, PGSC0003DMG400009687, PGSC0003DMG400009689, PGSC0003DMG400009707, PGSC0003DMG400009710, PGSC0003DMG400009743, PGSC0003DMG400009746, PGSC0003DMG400009751, PGSC0003DMG400009752, PGSC0003DMG400009754, PGSC0003DMG400009767, PGSC0003DMG400009773, PGSC0003DMG400009778, PGSC0003DMG400009800, PGSC0003DMG400009808, PGSC0003DMG400009869, PGSC0003DMG400009874, PGSC0003DMG400009877, PGSC0003DMG400009878,
PGSC0003DMG400009881, PGSC0003DMG400009893, PGSC0003DMG400009905, PGSC0003DMG400009928, PGSC0003DMG400009933, PGSC0003DMG400009935, PGSC0003DMG400009938, PGSC0003DMG400009957, PGSC0003DMG400009959, PGSC0003DMG400009969, PGSC0003DMG400009972, PGSC0003DMG400009983, PGSC0003DMG400009994, PGSC0003DMG400010000, PGSC0003DMG400010003, PGSC0003DMG400010008, PGSC0003DMG400010012, PGSC0003DMG400010022, PGSC0003DMG400010023, PGSC0003DMG400010037, PGSC0003DMG400010046, PGSC0003DMG400010048, PGSC0003DMG400010065, PGSC0003DMG400010091, PGSC0003DMG400010097,
PGSC0003DMG400010098, PGSC0003DMG400010113, PGSC0003DMG400010117, PGSC0003DMG400010152, PGSC0003DMG400010153, PGSC0003DMG400010167, PGSC0003DMG400010168, PGSC0003DMG400010186, PGSC0003DMG400010188, PGSC0003DMG400010194, PGSC0003DMG400010220, PGSC0003DMG400010222, PGSC0003DMG400010228, PGSC0003DMG400010232, PGSC0003DMG400010267, PGSC0003DMG400010275, PGSC0003DMG400010310, PGSC0003DMG400010316, PGSC0003DMG400010320, PGSC0003DMG400010325, PGSC0003DMG400010356, PGSC0003DMG400010393, PGSC0003DMG400010412, PGSC0003DMG400010429, PGSC0003DMG400010431,
PGSC0003DMG400010441, PGSC0003DMG400010443, PGSC0003DMG400010444, PGSC0003DMG400010467, PGSC0003DMG400010469, PGSC0003DMG400010472, PGSC0003DMG400010476, PGSC0003DMG400010485, PGSC0003DMG400010491, PGSC0003DMG400010500, PGSC0003DMG400010507, PGSC0003DMG400010544, PGSC0003DMG400010547, PGSC0003DMG400010550, PGSC0003DMG400010556, PGSC0003DMG400010578, PGSC0003DMG400010641, PGSC0003DMG400010646, PGSC0003DMG400010648, PGSC0003DMG400010649, PGSC0003DMG400010656, PGSC0003DMG400010668, PGSC0003DMG400010688, PGSC0003DMG400010694, PGSC0003DMG400010697,
PGSC0003DMG400010700, PGSC0003DMG400010725, PGSC0003DMG400010728, PGSC0003DMG400010737, PGSC0003DMG400010762, PGSC0003DMG400010763, PGSC0003DMG400010767, PGSC0003DMG400010781, PGSC0003DMG400010792, PGSC0003DMG400010807, PGSC0003DMG400010809, PGSC0003DMG400010828, PGSC0003DMG400010834, PGSC0003DMG400010847, PGSC0003DMG400010864, PGSC0003DMG400010900, PGSC0003DMG400010913, PGSC0003DMG400010941, PGSC0003DMG400010993, PGSC0003DMG400011018, PGSC0003DMG400011054, PGSC0003DMG400011057, PGSC0003DMG400011064, PGSC0003DMG400011069, PGSC0003DMG400011070,
PGSC0003DMG400011084, PGSC0003DMG400011087, PGSC0003DMG400011088, PGSC0003DMG400011102, PGSC0003DMG400011103, PGSC0003DMG400011133, PGSC0003DMG400011134, PGSC0003DMG400011146, PGSC0003DMG400011147, PGSC0003DMG400011168, PGSC0003DMG400011172, PGSC0003DMG400011180, PGSC0003DMG400011196, PGSC0003DMG400011207, PGSC0003DMG400011216, PGSC0003DMG400011241, PGSC0003DMG400011255, PGSC0003DMG400011256, PGSC0003DMG400011271, PGSC0003DMG400011286, PGSC0003DMG400011288, PGSC0003DMG400011291, PGSC0003DMG400011293, PGSC0003DMG400011299, PGSC0003DMG400011307,
PGSC0003DMG400011312, PGSC0003DMG400011316, PGSC0003DMG400011319, PGSC0003DMG400011341, PGSC0003DMG400011344, PGSC0003DMG400011353, PGSC0003DMG400011391, PGSC0003DMG400011392, PGSC0003DMG400011398, PGSC0003DMG400011408, PGSC0003DMG400011438, PGSC0003DMG400011446, PGSC0003DMG400011447, PGSC0003DMG400011457, PGSC0003DMG400011471, PGSC0003DMG400011475, PGSC0003DMG400011476, PGSC0003DMG400011479, PGSC0003DMG400011483, PGSC0003DMG400011490, PGSC0003DMG400011494, PGSC0003DMG400011510, PGSC0003DMG400011511, PGSC0003DMG400011512, PGSC0003DMG400011538
